EMBL GEMs Aureimonas altamirensis DSM 21988: Fatty Acid Metabolism
Organism: Aureimonas altamirensis DSM 21988
3 reactions.
The model file names no subsystems; reactions are grouped by the subsystem or pathway that their identifiers have in BiGG, VMH, KEGG or MetaCyc, so a group may be only a fragment of its pathway.

- H2O + Phosphatidylethanolamine (dihexadecanoyl, n-C16:0) → 2-Acyl-sn-glycero-3-phosphoethanolamine (n-C16:0) + H+ + Hexadecanoate (n-C16:0) in the cytosol. PLIPA1E160 (EC 3.1.1.32), no gene assigned.
- ATP + 8 CoA + 7 FAD + 7 H2O + Hexadecanoate (n-C16:0) + 7 NAD+ → 8 Acetyl-CoA + AMP + 7 FADH2 + 7 H+ + 7 NADH + Diphosphate in the cytosol. Fatty acid oxidation (n-C16:0), no gene assigned.
- H2O + Phosphatidylethanolamine (dioctadecanoyl, n-C18:0) → 2-Acyl-sn-glycero-3-phosphoethanolamine (n-C18:0) + H+ + Octadecanoate (n-C18:0) in the cytosol. PLIPA1E180 (EC 3.1.1.32), no gene assigned.